Tricarboxylic acid cycle in Vibrio thalassae

Class: Carbohydrate metabolism. Proteins placed by automatic annotation (unreviewed entries).

Sub-pathway: isocitrate from oxaloacetate
Step 1 of 2: citrate synthase (unknown stereospecificity) (EC 2.3.3.16); citrate (Si)-synthase (EC 2.3.3.1). Genes: gltA (VTH8203_00933, A0A240EF71)
  oxaloacetate + acetyl-CoA + H2O = citrate + CoA + H(+) [RHEA:16845]
Step 2 of 2: aconitate hydratase (EC 4.2.1.3); 2-methylisocitrate dehydratase (EC 4.2.1.99). Genes: acnB (VTH8203_00519, A0A240EFX3)
  citrate = D-threo-isocitrate [RHEA:10336]
  (2S,3R)-3-hydroxybutane-1,2,3-tricarboxylate = 2-methyl-cis-aconitate + H2O [RHEA:17941]

Sub-pathway: succinate from succinyl-CoA (ligase route)
Step 1 of 1: succinate--CoA ligase (ADP-forming) (EC 6.2.1.5); succinate--CoA ligase (GDP-forming) (EC 6.2.1.4). Genes: sucD (VTH8203_00925, A0A240EF57), sucC (VTH8203_00926, A0A240EH74)
  succinate + ATP + CoA = succinyl-CoA + ADP + phosphate [RHEA:17661]
  GTP + succinate + CoA = succinyl-CoA + GDP + phosphate [RHEA:22120]

Sub-pathway: fumarate from succinate (eukaryal route)
Step 1 of 1: succinate dehydrogenase (EC 1.3.5.1). Genes: sdhA (VTH8203_00930, A0A240EGL2)
  a quinone + succinate = fumarate + a quinol [RHEA:40523]

Not placed at a step:
Other members. Genes: sdhD (VTH8203_00931, A0A240EHA7)
